D-alanine biosynthesis in Ancylobacter rudongensis

Class: Amino-acid biosynthesis. Proteins placed by automatic annotation (unreviewed entries).

Sub-pathway: D-alanine from L-alanine
Step 1 of 1: alanine racemase (EC 5.1.1.1). Genes: SAMN05660859_3789 (A0A1G4UEP8)
  L-alanine = D-alanine [RHEA:20249]
